Tryptophan metabolism - Xenorhabdus hominickii
KEGG pathway xho00380
Organism: Xenorhabdus hominickii (Prokaryotes > Bacteria > Enterobacteria > Xenorhabdus)
The steps and any description are KEGG's general ones. This genome's genes are matched to them by orthology.
Class: Metabolism > Amino acid metabolism

[Reactions]
L-Tryptophan => Indole. L-Tryptophan + H2O <=> Indole + Pyruvate + Ammonia (R00673, EC 4.1.99.1). Catalysed by tryptophanase: tnaA (A9255_13910), A9255_12890.
Indole-3-acetaldehyde => Indole-3-acetate. Indole-3-acetaldehyde + NAD+ + H2O <=> Indole-3-acetate + NADH + H+ (R02678, EC 1.2.1.3). Catalysed by aldehyde dehydrogenase (NAD+): A9255_11350.
3-Indoleacetonitrile => Indole-3-acetate. 3-Indoleacetonitrile + 2 H2O <=> Indole-3-acetate + Ammonia (R03093, EC 3.5.5.1). Catalysed by nitrilase: A9255_13125, A9255_03720.
2-Oxoadipate => Glutaryl-CoA. 2-Oxoadipate + CoA + NAD+ <=> Glutaryl-CoA + CO2 + NADH + H+ (R01933, EC 1.2.1.-). Catalysed by dihydrolipoyl dehydrogenase: A9255_11035; 2-oxoglutarate dehydrogenase E2 component (dihydrolipoamide succinyltransferase): A9255_09575.
Crotonoyl-CoA => (S)-3-Hydroxybutanoyl-CoA. (S)-3-Hydroxybutanoyl-CoA <=> Crotonoyl-CoA + H2O (R03026, EC 4.2.1.17). Catalysed by enoyl-CoA hydratase: A9255_15745; 3-hydroxyacyl-CoA dehydrogenase / enoyl-CoA hydratase / 3-hydroxybutyryl-CoA epimerase: A9255_01140; 3-hydroxyacyl-CoA dehydrogenase / enoyl-CoA hydratase / 3-hydroxybutyryl-CoA epimerase / enoyl-CoA isomerase: A9255_19115.
(S)-3-Hydroxybutanoyl-CoA => Acetoacetyl-CoA. (S)-3-Hydroxybutanoyl-CoA + NAD+ <=> Acetoacetyl-CoA + NADH + H+ (R01975, EC 1.1.1.35). Catalysed by 3-hydroxyacyl-CoA dehydrogenase / enoyl-CoA hydratase / 3-hydroxybutyryl-CoA epimerase: A9255_01140; 3-hydroxyacyl-CoA dehydrogenase / enoyl-CoA hydratase / 3-hydroxybutyryl-CoA epimerase / enoyl-CoA isomerase: A9255_19115.
5-Hydroxyindoleacetaldehyde => 5-Hydroxyindoleacetate. 5-Hydroxyindoleacetaldehyde + NAD+ + H2O <=> 5-Hydroxyindoleacetate + H+ + NADH (R04903, EC 1.2.1.3). Catalysed by aldehyde dehydrogenase (NAD+): A9255_11350.
